Glycerophospholipid metabolism - Hymenobacter yonginensis
KEGG pathway hyk00564
Organism: Hymenobacter yonginensis (Prokaryotes > Bacteria > Bacteroidota > Hymenobacter)
Genes are placed on KEGG's reference pathway by orthology. The organism may not use every step.
Class: Metabolism > Lipid metabolism

Phosphatidylethanolamine (PE) biosynthesis, PA => PS => PE (module M00093, complete in this genome)
(1) Phosphatidate => CDP-diacylglycerol. CTP + Phosphatidate <=> Diphosphate + CDP-diacylglycerol (R01799, EC 2.7.7.41). Catalysed by phosphatidate cytidylyltransferase: O9Z63_17925.
(2) CDP-diacylglycerol => Phosphatidylserine. CDP-diacylglycerol + L-Serine <=> CMP + Phosphatidylserine (R01800, EC 2.7.8.8). Catalysed by CDP-diacylglycerol---serine O-phosphatidyltransferase: O9Z63_00020.
(3) Phosphatidylserine => Phosphatidylethanolamine. Phosphatidylserine <=> Phosphatidylethanolamine + CO2 (R02055, EC 4.1.1.65). Catalysed by phosphatidylserine decarboxylase: O9Z63_17935.

Further reactions
- 1,2-Diacyl-sn-glycerol => Phosphatidate. ATP + 1,2-Diacyl-sn-glycerol <=> ADP + Phosphatidate (R02240, EC 2.7.1.107). Catalysed by diacylglycerol kinase (ATP): O9Z63_16845.
- sn-Glycero-3-phosphocholine => sn-Glycerol 3-phosphate + Choline. sn-Glycero-3-phosphocholine + H2O <=> Choline + sn-Glycerol 3-phosphate (R01030, EC 3.1.4.46). Catalysed by glycerophosphoryl diester phosphodiesterase: O9Z63_01905, O9Z63_17335.
- sn-Glycerol 3-phosphate <=> Glycerone phosphate. sn-Glycerol 3-phosphate + NAD+ <=> Glycerone phosphate + NADH + H+ (R00842, EC 1.1.1.94). Catalysed by glycerol-3-phosphate dehydrogenase (NAD(P)+): O9Z63_07615.
- 1-Acyl-sn-glycerol 3-phosphate => Phosphatidate. Phosphatidate + CoA <=> 1-Acyl-sn-glycerol 3-phosphate + Acyl-CoA (R02241, EC 2.3.1.51). Catalysed by 1-acyl-sn-glycerol-3-phosphate acyltransferase: O9Z63_12205.
- sn-Glycerol 3-phosphate <=> Glycerone phosphate. sn-Glycerol 3-phosphate + NADP+ <=> Glycerone phosphate + NADPH + H+ (R00844, EC 1.1.1.94). Catalysed by glycerol-3-phosphate dehydrogenase (NAD(P)+): O9Z63_07615.
- sn-Glycerol 3-phosphate <=> Glycerone phosphate. sn-Glycerol 3-phosphate + FAD <=> Glycerone phosphate + FADH2 (R00848, EC 1.1.5.3). Catalysed by glycerol-3-phosphate dehydrogenase: O9Z63_06215.
- sn-Glycerol 3-phosphate => 1-Acyl-sn-glycerol 3-phosphate. Acyl phosphate + sn-Glycerol 3-phosphate <=> 1-Acyl-sn-glycerol 3-phosphate + Orthophosphate (R12241, EC 2.3.1.275). Catalysed by acyl phosphate:glycerol-3-phosphate acyltransferase: plsY (O9Z63_14745).
- sn-Glycero-3-phosphoethanolamine => Ethanolamine + sn-Glycerol 3-phosphate. sn-Glycero-3-phosphoethanolamine + H2O <=> Ethanolamine + sn-Glycerol 3-phosphate (R01470, EC 3.1.4.46). Catalysed by glycerophosphoryl diester phosphodiesterase: O9Z63_01905, O9Z63_17335.

Modules complete in this genome
- Phosphatidylethanolamine (PE) biosynthesis, PA => PS => PE (M00093)
